Pathway: O-Antigen repeat unit biosynthesis - Cedecea lapagei
KEGG pathway clap00542
Organism: Cedecea lapagei (Prokaryotes > Bacteria > Enterobacteria > Cedecea)
Projected from a reference pathway through KEGG orthologs, so not all of it need apply to this organism.
Class: Metabolism > Glycan biosynthesis and metabolism

Genes:
* wecA_2 (NCTC11466_04442): Undecaprenyl-phosphate alpha-N-acetylglucosaminyl 1-phosphate transferase [K02851; EC 2.7.8.33, 2.7.8.35]
